# Carbohydrate metabolism > gluconeogenesis

Organism: Helianthus annuus
Source: MapMan bin assignment (PLAZA 5.0)

Carbohydrate metabolism > gluconeogenesis > phosphoenolpyruvate carboxykinase (2):
- HanXRQChr14g0447051
- HanXRQChr05g0163651

Carbohydrate metabolism > gluconeogenesis > pyruvate orthophosphate dikinase activity (2):
HanXRQChr05g0130051, HanXRQChr01g0002521

Carbohydrate metabolism > gluconeogenesis > cytosolic fructose-1,6-bisphosphatase (2):
HanXRQChr10g0279051, HanXRQChr05g0161541

Identifier: 3.10
Parent bin: Carbohydrate metabolism
Child terms with annotated genes: Carbohydrate metabolism > gluconeogenesis > phosphoenolpyruvate carboxykinase (2); Carbohydrate metabolism > gluconeogenesis > pyruvate orthophosphate dikinase activity (2); Carbohydrate metabolism > gluconeogenesis > cytosolic fructose-1,6-bisphosphatase (2)
